A KEGG organism pathway
Organism: Molothrus ater (brown-headed cowbird) (Eukaryotes > Animals > Birds > Passeriformes)
The steps and any description are KEGG's general ones. This genome's genes are matched to them by orthology.
Only part of this genome's gene assignments is listed here.

Reaction sequence 1:
1. ADP => dADP. dADP + Thioredoxin disulfide + H2O <=> Thioredoxin + ADP (R02017, EC 1.17.4.1). Catalysed by ribonucleoside-diphosphate reductase subunit M1: RRM1 (118686977); ribonucleoside-diphosphate reductase subunit M2: RRM2 (118685053), RRM2B (118701940).
2. dADP => dATP. ATP + dADP <=> ADP + dATP (R01137, EC 2.7.4.6). Catalysed by nucleoside-diphosphate kinase: NME3 (118692415), 118693837.
3. New starting compound: GDP => dGDP. dGDP + Thioredoxin disulfide + H2O <=> GDP + Thioredoxin (R02019, EC 1.17.4.1). Catalysed by ribonucleoside-diphosphate reductase subunit M1: RRM1; ribonucleoside-diphosphate reductase subunit M2: RRM2, RRM2B.
4. dGDP => dGTP. ATP + dGDP <=> ADP + dGTP (R01857, EC 2.7.4.6). Catalysed by nucleoside-diphosphate kinase: NME3, 118693837.
5. New starting compound: CDP => dCDP. dCDP + Thioredoxin disulfide + H2O <=> Thioredoxin + CDP (R02024, EC 1.17.4.1). Catalysed by ribonucleoside-diphosphate reductase subunit M1: RRM1; ribonucleoside-diphosphate reductase subunit M2: RRM2, RRM2B.
6. dCDP <=> dCTP. ATP + dCDP <=> ADP + dCTP (R02326, EC 2.7.4.6). Catalysed by nucleoside-diphosphate kinase: NME3, 118693837.
7. New starting compound: UDP => dUDP. dUDP + Thioredoxin disulfide + H2O <=> Thioredoxin + UDP (R02018, EC 1.17.4.1). Catalysed by ribonucleoside-diphosphate reductase subunit M1: RRM1; ribonucleoside-diphosphate reductase subunit M2: RRM2, RRM2B.
8. dUDP <=> dUTP. ATP + dUDP <=> ADP + dUTP (R02331, EC 2.7.4.6). Catalysed by nucleoside-diphosphate kinase: NME3, 118693837.

Reaction sequence 2 (genes listed for only part of it):
1. UDP => dUDP. Reaction R02018 (RRM1, RRM2, RRM2B), as in step 7 of reaction sequence 1.
2. dUDP <=> dUTP. Reaction R02331 (NME3, 118693837), as in step 8 of reaction sequence 1.
3. dUTP => dUMP. dUTP + H2O <=> dUMP + Diphosphate (R02100, EC 3.6.1.23). Catalysed by dUTP diphosphatase: DUT (118690922).
4. dUMP => dTMP. Reaction R02101 or R06613.
5. dTMP => dTDP. ATP + dTMP <=> ADP + dTDP (R02094, EC 2.7.4.9). Catalysed by dTMP kinase: DTYMK (118690350).
6. dTDP <=> dTTP. ATP + dTDP <=> ADP + dTTP (R02093, EC 2.7.4.6). Catalysed by nucleoside-diphosphate kinase: NME3, 118693837.

Reaction sequence 3 (genes listed for only part of it):
1. Uracil <=> 5,6-Dihydrouracil. 5,6-Dihydrouracil + NADP+ <=> Uracil + NADPH + H+ (R00978, EC 1.3.1.2). Catalysed by dihydropyrimidine dehydrogenase (NADP+): DPYD (118689401).
2. 5,6-Dihydrouracil <=> 3-Ureidopropionate. Reaction R02269.
3. 3-Ureidopropionate => beta-Alanine. 3-Ureidopropionate + H2O <=> beta-Alanine + CO2 + Ammonia (R00905, EC 3.5.1.6). Catalysed by beta-ureidopropionase: UPB1 (118692903).
4. New starting compound: Thymine <=> (R)-5,6-Dihydrothymine. (R)-5,6-Dihydrothymine + NADP+ <=> Thymine + NADPH + H+ (R01415, EC 1.3.1.2). Catalysed by dihydropyrimidine dehydrogenase (NADP+): DPYD.
5. (R)-5,6-Dihydrothymine <=> (R)-3-Ureidoisobutyrate. Reaction R03055.
6. (R)-3-Ureidoisobutyrate => (R)-3-Amino-2-methylpropanoate. (R)-3-Ureidoisobutyrate + H2O <=> (R)-3-Amino-2-methylpropanoate + CO2 + Ammonia (R04666, EC 3.5.1.6). Catalysed by beta-ureidopropionase: UPB1.

Reaction sequence 4 (genes listed for only part of it):
1. UMP <=> UDP. Reaction R00158.
2. UDP <=> UTP. ATP + UDP <=> ADP + UTP (R00156, EC 2.7.4.6). Catalysed by nucleoside-diphosphate kinase: NME3, 118693837.
3. UTP => CTP. ATP + UTP + Ammonia <=> ADP + Orthophosphate + CTP (R00571, EC 6.3.4.2). Catalysed by CTP synthase: CTPS2 (118686729), CTPS1 (118695391). Alternatively: ATP + UTP + L-Glutamine + H2O <=> ADP + Orthophosphate + CTP + L-Glutamate (R00573, EC 6.3.4.2). Catalysed by CTP synthase: CTPS2, CTPS1.
4. CTP <=> CDP. ATP + CDP <=> ADP + CTP (R00570, EC 2.7.4.6). Catalysed by nucleoside-diphosphate kinase: NME3, 118693837.

Further reactions:
* L-Glutamine => Carbamoyl phosphate. 2 ATP + L-Glutamine + HCO3- + H2O <=> 2 ADP + Orthophosphate + L-Glutamate + Carbamoyl phosphate (R00575, EC 6.3.5.5). Catalysed by carbamoyl-phosphate synthase / aspartate carbamoyltransferase / dihydroorotase: CAD (118700612).
* Carbamoyl phosphate => N-Carbamoyl-L-aspartate. Carbamoyl phosphate + L-Aspartate <=> Orthophosphate + N-Carbamoyl-L-aspartate (R01397, EC 2.1.3.2). Catalysed by carbamoyl-phosphate synthase / aspartate carbamoyltransferase / dihydroorotase: CAD.
* N-Carbamoyl-L-aspartate <=> (S)-Dihydroorotate. (S)-Dihydroorotate + H2O <=> N-Carbamoyl-L-aspartate (R01993, EC 3.5.2.3). Catalysed by carbamoyl-phosphate synthase / aspartate carbamoyltransferase / dihydroorotase: CAD.
* Orotate + 5-Phospho-alpha-D-ribose 1-diphosphate <=> Orotidine 5'-phosphate. Orotidine 5'-phosphate + Diphosphate <=> Orotate + 5-Phospho-alpha-D-ribose 1-diphosphate (R01870, EC 2.4.2.10). Catalysed by uridine monophosphate synthetase: UMPS (118689062).
* Orotidine 5'-phosphate => UMP. Orotidine 5'-phosphate <=> UMP + CO2 (R00965, EC 4.1.1.23). Catalysed by uridine monophosphate synthetase: UMPS.
* UMP => Uridine. UMP + H2O <=> Uridine + Orthophosphate (R00963, EC 3.1.3.5). Catalysed by 5'-nucleotidase: NT5C1B (118685017), 118687791, NT5C2 (118688098), NT5M (118692726), NT5C (118693691), 118695297, NT5C1A (118695462); 5'-nucleotidase: NT5E (118685501).
* Uridine => UMP. ATP + Uridine <=> ADP + UMP (R00964, EC 2.7.1.48). Catalysed by uridine kinase: UCK2 (118689429), UCK1 (118693378), UCKL1 (118694531), 118700654.
* Uracil <=> Pseudouridine 5'-phosphate. Uracil + D-Ribose 5-phosphate <=> Pseudouridine 5'-phosphate + H2O (R01055, EC 4.2.1.70). Catalysed by pseudouridylate synthase / pseudouridine kinase: 118700535.
* Uridine => UMP. UTP + Uridine <=> UDP + UMP (R00967). Catalysed by uridine kinase: UCK2, UCK1, UCKL1, 118700654.
* Uridine => UMP. GTP + Uridine <=> GDP + UMP (R00968, EC 2.7.1.48). Catalysed by uridine kinase: UCK2, UCK1, UCKL1, 118700654.
* Uridine => UMP. ITP + Uridine <=> IDP + UMP (R00970). Catalysed by uridine kinase: UCK2, UCK1, UCKL1, 118700654.
* Uridine <=> Uracil. Uridine + Orthophosphate <=> Uracil + alpha-D-Ribose 1-phosphate (R01876, EC 2.4.2.3). Catalysed by uridine phosphorylase: UPP2 (118689036), UPP1 (118701613).
* Uridine => UMP. dGTP + Uridine <=> dGDP + UMP (R01880). Catalysed by uridine kinase: UCK2, UCK1, UCKL1, 118700654.
* Uridine => UMP. dTTP + Uridine <=> dTDP + UMP (R02097). Catalysed by uridine kinase: UCK2, UCK1, UCKL1, 118700654.
* Uridine => UMP. dCTP + Uridine <=> dCDP + UMP (R02327). Catalysed by uridine kinase: UCK2, UCK1, UCKL1, 118700654.
* Uridine => UMP. dUTP + Uridine <=> dUDP + UMP (R02332). Catalysed by uridine kinase: UCK2, UCK1, UCKL1, 118700654.
* UDP => UMP. UDP + H2O <=> UMP + Orthophosphate (R00155, EC 3.6.1.5, 3.6.1.6). Catalysed by apyrase: ENTPD1 (118688385), ENTPD8 (118693422), 118693465, ENTPD3 (118702013); ectonucleoside triphosphate diphosphohydrolase 5/6: ENTPD6 (118685109), ENTPD5 (118686847); soluble calcium-activated nucleotidase 1: CANT1 (118693892); ectonucleoside triphosphate diphosphohydrolase 4: ENTPD4 (118695250).
* dUMP => dUDP. ATP + dUMP <=> ADP + dUDP (R02098, EC 2.7.4.9). Catalysed by dTMP kinase: DTYMK.
* dUMP => Deoxyuridine. dUMP + H2O <=> Deoxyuridine + Orthophosphate (R02102, EC 3.1.3.5, 3.1.3.89). Catalysed by 5'-nucleotidase: NT5C1B, 118687791, NT5C2, NT5M, NT5C, 118695297, NT5C1A; 5'-deoxynucleotidase: HDDC2 (118700184); 5'-nucleotidase: NT5E.
* Deoxyuridine => dUMP. ATP + Deoxyuridine <=> ADP + dUMP (R02099, EC 2.7.1.21). Catalysed by thymidine kinase: TK2 (118691153), TK1 (118693805).
* Deoxyuridine <=> Uracil. Deoxyuridine + Orthophosphate <=> Uracil + 2-Deoxy-D-ribose 1-phosphate (R02484, EC 2.4.2.3, 2.4.2.4). Catalysed by uridine phosphorylase: UPP2, UPP1; thymidine phosphorylase: TYMP (118697677).
* dTMP => Thymidine. dTMP + H2O <=> Thymidine + Orthophosphate (R01569, EC 3.1.3.5, 3.1.3.89). Catalysed by 5'-nucleotidase: NT5C1B, 118687791, NT5C2, NT5M, NT5C, 118695297, NT5C1A; 5'-deoxynucleotidase: HDDC2; 5'-nucleotidase: NT5E.
* Thymidine => dTMP. ATP + Thymidine <=> ADP + dTMP (R01567, EC 2.7.1.21). Catalysed by thymidine kinase: TK2, TK1.
* Thymidine <=> Thymine + 2-Deoxy-D-ribose 1-phosphate. Thymidine + Orthophosphate <=> Thymine + 2-Deoxy-D-ribose 1-phosphate (R01570, EC 2.4.2.4). Catalysed by thymidine phosphorylase: TYMP.
* dTDP => dTMP. dTDP + H2O <=> dTMP + Orthophosphate (R02092, EC 3.6.1.5). Catalysed by apyrase: ENTPD1, ENTPD8, 118693465, ENTPD3.
* dTTP => dTDP. dTTP + H2O <=> dTDP + Orthophosphate (R02095, EC 3.6.1.5). Catalysed by apyrase: ENTPD1, ENTPD8, 118693465, ENTPD3.
* dTTP => dTMP. dTTP + H2O <=> dTMP + Diphosphate (R11323, EC 3.6.1.9). Catalysed by ectonucleotide pyrophosphatase/phosphodiesterase family member 1/3: 118700172.
* UTP => UDP. UTP + H2O <=> UDP + Orthophosphate (R00159, EC 3.6.1.5). Catalysed by apyrase: ENTPD1, ENTPD8, 118693465, ENTPD3.
* UTP => UMP. UTP + H2O <=> UMP + Diphosphate (R00662, EC 3.6.1.9). Catalysed by ectonucleotide pyrophosphatase/phosphodiesterase family member 1/3: 118700172.
* CTP => CMP. CTP + H2O <=> CMP + Diphosphate (R00515, EC 3.6.1.9). Catalysed by ectonucleotide pyrophosphatase/phosphodiesterase family member 1/3: 118700172.
* Cytidine => CMP. ATP + Cytidine <=> ADP + CMP (R00513, EC 2.7.1.48). Catalysed by uridine kinase: UCK2, UCK1, UCKL1, 118700654.
* CMP => Cytidine. CMP + H2O <=> Cytidine + Orthophosphate (R00511, EC 3.1.3.5). Catalysed by 5'-nucleotidase: NT5C1B, 118687791, NT5C2, NT5M, NT5C, 118695297, NT5C1A; 5'-nucleotidase: NT5E.
* Cytidine => CMP. UTP + Cytidine <=> UDP + CMP (R00516). Catalysed by uridine kinase: UCK2, UCK1, UCKL1, 118700654.
* CDP => CMP. CDP + H2O <=> CMP + Orthophosphate (R00514, EC 3.6.1.5). Catalysed by apyrase: ENTPD1, ENTPD8, 118693465, ENTPD3.
* dCMP => Deoxycytidine. dCMP + H2O <=> Deoxycytidine + Orthophosphate (R01664, EC 3.1.3.5, 3.1.3.89). Catalysed by 5'-nucleotidase: NT5C1B, 118687791, NT5C2, NT5M, NT5C, 118695297, NT5C1A; 5'-deoxynucleotidase: HDDC2; 5'-nucleotidase: NT5E.
* Deoxycytidine => dCMP. ATP + Deoxycytidine <=> ADP + dCMP (R01666, EC 2.7.1.74). Catalysed by deoxycitidine/deoxyadenosine/deoxyguanosine kinase: DCK (118685879), 118692284.
* 2'-Deoxy-5-hydroxymethylcytidine-5'-diphosphate => 2'-Deoxy-5-hydroxymethylcytidine-5'-triphosphate. 2'-Deoxy-5-hydroxymethylcytidine-5'-diphosphate + ATP <=> 2'-Deoxy-5-hydroxymethylcytidine-5'-triphosphate + ADP (R00139, EC 2.7.4.6). Catalysed by nucleoside-diphosphate kinase: NME3, 118693837.
* Deoxycytidine => Deoxyuridine. Deoxycytidine + H2O <=> Deoxyuridine + Ammonia (R02485, EC 3.5.4.5). Catalysed by cytidine deaminase: CDA (118695034).
* Cytidine => CMP. GTP + Cytidine <=> GDP + CMP (R00517, EC 2.7.1.48). Catalysed by uridine kinase: UCK2, UCK1, UCKL1, 118700654.
* Cytidine => CMP. dATP + Cytidine <=> dADP + CMP (R01548). Catalysed by uridine kinase: UCK2, UCK1, UCKL1, 118700654.
* Cytidine => Uridine. Cytidine + H2O <=> Uridine + Ammonia (R01878, EC 3.5.4.5). Catalysed by cytidine deaminase: CDA.
* Cytidine => CMP. dGTP + Cytidine <=> dGDP + CMP (R02091). Catalysed by uridine kinase: UCK2, UCK1, UCKL1, 118700654.
* Cytidine => CMP. dCTP + Cytidine <=> dCDP + CMP (R02371). Catalysed by uridine kinase: UCK2, UCK1, UCKL1, 118700654.
* Cytidine => CMP. dUTP + Cytidine <=> dUDP + CMP (R02372). Catalysed by uridine kinase: UCK2, UCK1, UCKL1, 118700654.
* CTP => CDP. CTP + H2O <=> CDP + Orthophosphate (R00569, EC 3.6.1.5). Catalysed by apyrase: ENTPD1, ENTPD8, 118693465, ENTPD3.
* P1,P4-Bis(5'-uridyl) tetraphosphate => UTP. P1,P4-Bis(5'-uridyl) tetraphosphate + H2O <=> UTP + UMP (R00969, EC 3.6.1.17). Catalysed by bis(5'-nucleosidyl)-tetraphosphatase: NUDT2 (118699298).
* Pseudouridine => Pseudouridine 5'-phosphate. ATP + Pseudouridine <=> ADP + Pseudouridine 5'-phosphate (R03315, EC 2.7.1.83). Catalysed by pseudouridylate synthase / pseudouridine kinase: 118700535.

This pathway is Pyrimidine metabolism - Molothrus ater (brown-headed cowbird).
KEGG pathway mate00240
Class: Metabolism > Nucleotide metabolism

Modules complete in this genome:
* Deoxyribonucleotide biosynthesis, ADP/GDP/CDP/UDP => dATP/dGTP/dCTP/dUTP (M00053)
